One subsystem of 28113.3 (emmamglass/ProbioticsAndWomensHealth), a genome-scale metabolic model of Prevotella heparinolytica: 5 reactions and 11 genes.
The model file names no subsystems; reactions are grouped by the subsystem or pathway that their identifiers have in BiGG, VMH, KEGG or MetaCyc, so a group may be only a fragment of its pathway.
The model names genes by KEGG entries, such as bhf:C3V43_12280. These are probably homologs, not this organism's own genes.

reaction | equation | compartment | EC | gene rule | PMID
ammonia:ferricytochrome-c oxidoreductase | 6 Cytochrome c3+ + 2 H2O + NH3 <-> Nitrite + 6 Cytochrome c2+ + 7 H+ | cytosol | 1.7.2.2 | bhf:C3V43_12280 or bhf:C3V43_12275 or ebt:EBL_c30780 | -
ammonium-hydroxide:NADP+ oxidoreductase | 3 NADH + 4 H+ + Nitrite -> NH4OH + H2O + 3 NAD | cytosol | 1.7.1.4 | dal:Dalk_2354 | -
ATP:carbamate phosphotransferase | Carbamate + ATP <-> ADP + Carbamoylphosphate | cytosol | 2.7.2.2 | bhf:C3V43_02810 or bhf:C3V43_07635 or haxi:HAALTHF_04080n or bhf:C3V43_02805 | -
reduced ferredoxin:dinitrogen oxidoreductase (ATP-hydrolysing) | N2 + 16 H2O + 16 ATP + 8 Reducedferredoxin <-> 16 ADP + 16 Phosphate + 2 NH3 + 6 H+ + 8 Oxidizedferredoxin + H2 | cytosol | 1.18.6.1 | mvn:Mevan_1152 | -
Hydroxylamine Reductase (Nadh) | Hydroxylamine + NADH + 2 H+ -> H2O + NAD + NH3 | cytosol | 1.7.1.10, 1.7.99.1 | bhf:C3V43_10965 or mew:MSWAN_2151 | -

Genes: bhf:C3V43_12280, bhf:C3V43_12275, ebt:EBL_c30780, bhf:C3V43_02810, bhf:C3V43_07635, haxi:HAALTHF_04080n, bhf:C3V43_02805, mvn:Mevan_1152, dal:Dalk_2354, bhf:C3V43_10965, mew:MSWAN_2151

Subsystem: Nitrogen metabolism